A KEGG organism pathway
Organism: Tepidiforma flava (Prokaryotes > Bacteria > Chloroflexota > Tepidiforma)
Genes are placed on KEGG's reference pathway by orthology. The organism may not use every step.

## Reaction sequence 1
Step 1: Acetyl-[acyl-carrier protein] + Malonyl-[acyl-carrier protein] => Acetoacetyl-[acp]. Acetyl-[acyl-carrier protein] + Malonyl-[acyl-carrier protein] <=> Acetoacetyl-[acp] + CO2 + Acyl-carrier protein (R04355, EC 2.3.1.179). Catalysed by 3-oxoacyl-[acyl-carrier-protein] synthase II: fabF (O0235_01140), O0235_02520, fabF (O0235_08130).
Step 2: Acetoacetyl-[acp] <=> (3R)-3-Hydroxybutanoyl-[acyl-carrier protein]. (3R)-3-Hydroxybutanoyl-[acyl-carrier protein] + NADP+ <=> Acetoacetyl-[acp] + NADPH + H+ (R04533, EC 1.1.1.100). Catalysed by 3-oxoacyl-[acyl-carrier protein] reductase: O0235_00405, O0235_08405, fabG (O0235_11845), O0235_12290.
Step 3: (3R)-3-Hydroxybutanoyl-[acyl-carrier protein] <=> But-2-enoyl-[acyl-carrier protein]. (3R)-3-Hydroxybutanoyl-[acyl-carrier protein] <=> But-2-enoyl-[acyl-carrier protein] + H2O (R04428, EC 4.2.1.59). Catalysed by 3-hydroxyacyl-[acyl-carrier-protein] dehydratase: fabZ (O0235_14595).
Step 4: But-2-enoyl-[acyl-carrier protein] <=> Butyryl-[acp]. Butyryl-[acp] + NAD+ <=> But-2-enoyl-[acyl-carrier protein] + NADH + H+ (R04429, EC 1.3.1.9). Catalysed by enoyl-[acyl-carrier protein] reductase I: O0235_05140. Alternatively: Butyryl-[acp] + NADP+ <=> But-2-enoyl-[acyl-carrier protein] + NADPH + H+ (R04430, EC 1.3.1.10). Catalysed by enoyl-[acyl-carrier protein] reductase I: O0235_05140.
Step 5: Butyryl-[acp] + Malonyl-[acyl-carrier protein] => 3-Oxohexanoyl-[acp]. Butyryl-[acp] + Malonyl-[acyl-carrier protein] <=> 3-Oxohexanoyl-[acp] + CO2 + Acyl-carrier protein (R04952, EC 2.3.1.179). Catalysed by 3-oxoacyl-[acyl-carrier-protein] synthase II: fabF, O0235_02520.
Step 6: 3-Oxohexanoyl-[acp] <=> (3R)-3-Hydroxyhexanoyl-[acyl-carrier protein]. (3R)-3-Hydroxyhexanoyl-[acyl-carrier protein] + NADP+ <=> 3-Oxohexanoyl-[acp] + NADPH + H+ (R04953, EC 1.1.1.100). Catalysed by 3-oxoacyl-[acyl-carrier protein] reductase: O0235_00405, O0235_08405, fabG, O0235_12290.
Step 7: (3R)-3-Hydroxyhexanoyl-[acyl-carrier protein] <=> trans-Hex-2-enoyl-[acp]. (3R)-3-Hydroxyhexanoyl-[acyl-carrier protein] <=> trans-Hex-2-enoyl-[acp] + H2O (R04954, EC 4.2.1.59). Catalysed by 3-hydroxyacyl-[acyl-carrier-protein] dehydratase: fabZ.
Step 8: trans-Hex-2-enoyl-[acp] <=> Hexanoyl-[acp]. Hexanoyl-[acp] + NAD+ <=> trans-Hex-2-enoyl-[acp] + NADH + H+ (R04955, EC 1.3.1.9). Catalysed by enoyl-[acyl-carrier protein] reductase I: O0235_05140. Alternatively: Hexanoyl-[acp] + NADP+ <=> trans-Hex-2-enoyl-[acp] + NADPH + H+ (R04956, EC 1.3.1.10). Catalysed by enoyl-[acyl-carrier protein] reductase I: O0235_05140.
Step 9: Hexanoyl-[acp] + Malonyl-[acyl-carrier protein] => 3-Oxooctanoyl-[acp]. Hexanoyl-[acp] + Malonyl-[acyl-carrier protein] <=> 3-Oxooctanoyl-[acp] + CO2 + Acyl-carrier protein (R04957, EC 2.3.1.179). Catalysed by 3-oxoacyl-[acyl-carrier-protein] synthase II: fabF, O0235_02520.
Step 10: 3-Oxooctanoyl-[acp] <=> (3R)-3-Hydroxyoctanoyl-[acyl-carrier protein]. (3R)-3-Hydroxyoctanoyl-[acyl-carrier protein] + NADP+ <=> 3-Oxooctanoyl-[acp] + NADPH + H+ (R04536, EC 1.1.1.100). Catalysed by 3-oxoacyl-[acyl-carrier protein] reductase: O0235_00405, O0235_08405, fabG, O0235_12290.
Step 11: (3R)-3-Hydroxyoctanoyl-[acyl-carrier protein] <=> trans-Oct-2-enoyl-[acp]. (3R)-3-Hydroxyoctanoyl-[acyl-carrier protein] <=> trans-Oct-2-enoyl-[acp] + H2O (R04537, EC 4.2.1.59). Catalysed by 3-hydroxyacyl-[acyl-carrier-protein] dehydratase: fabZ.
Step 12: trans-Oct-2-enoyl-[acp] <=> Octanoyl-[acp]. Octanoyl-[acp] + NAD+ <=> trans-Oct-2-enoyl-[acp] + NADH + H+ (R04958, EC 1.3.1.9). Catalysed by enoyl-[acyl-carrier protein] reductase I: O0235_05140. Alternatively: Octanoyl-[acp] + NADP+ <=> trans-Oct-2-enoyl-[acp] + NADPH + H+ (R04959, EC 1.3.1.10). Catalysed by enoyl-[acyl-carrier protein] reductase I: O0235_05140.
Step 13: Octanoyl-[acp] + Malonyl-[acyl-carrier protein] => 3-Oxodecanoyl-[acp]. Octanoyl-[acp] + Malonyl-[acyl-carrier protein] <=> 3-Oxodecanoyl-[acp] + CO2 + Acyl-carrier protein (R04960, EC 2.3.1.179). Catalysed by 3-oxoacyl-[acyl-carrier-protein] synthase II: fabF, O0235_02520.
Step 14: 3-Oxodecanoyl-[acp] <=> (3R)-3-Hydroxydecanoyl-[acyl-carrier protein]. (3R)-3-Hydroxydecanoyl-[acyl-carrier protein] + NADP+ <=> 3-Oxodecanoyl-[acp] + NADPH (R04534, EC 1.1.1.100). Catalysed by 3-oxoacyl-[acyl-carrier protein] reductase: O0235_00405, O0235_08405, fabG, O0235_12290.
Step 15: (3R)-3-Hydroxydecanoyl-[acyl-carrier protein] <=> trans-Dec-2-enoyl-[acp]. (3R)-3-Hydroxydecanoyl-[acyl-carrier protein] <=> trans-Dec-2-enoyl-[acp] + H2O (R04535, EC 4.2.1.59). Catalysed by 3-hydroxyacyl-[acyl-carrier-protein] dehydratase: fabZ.
Step 16: trans-Dec-2-enoyl-[acp] <=> Decanoyl-[acp]. Decanoyl-[acp] + NAD+ <=> trans-Dec-2-enoyl-[acp] + NADH + H+ (R04961, EC 1.3.1.9). Catalysed by enoyl-[acyl-carrier protein] reductase I: O0235_05140. Alternatively: Decanoyl-[acp] + NADP+ <=> trans-Dec-2-enoyl-[acp] + NADPH + H+ (R04962, EC 1.3.1.10). Catalysed by enoyl-[acyl-carrier protein] reductase I: O0235_05140.
Step 17: Decanoyl-[acp] + Malonyl-[acyl-carrier protein] => 3-Oxododecanoyl-[acp]. Decanoyl-[acp] + Malonyl-[acyl-carrier protein] <=> 3-Oxododecanoyl-[acp] + CO2 + Acyl-carrier protein (R04963, EC 2.3.1.179). Catalysed by 3-oxoacyl-[acyl-carrier-protein] synthase II: fabF, O0235_02520.
Step 18: 3-Oxododecanoyl-[acp] <=> (3R)-3-Hydroxydodecanoyl-[acyl-carrier protein]. (3R)-3-Hydroxydodecanoyl-[acyl-carrier protein] + NADP+ <=> 3-Oxododecanoyl-[acp] + NADPH + H+ (R04964, EC 1.1.1.100). Catalysed by 3-oxoacyl-[acyl-carrier protein] reductase: O0235_00405, O0235_08405, fabG, O0235_12290.
Step 19: (3R)-3-Hydroxydodecanoyl-[acyl-carrier protein] <=> trans-Dodec-2-enoyl-[acp]. (3R)-3-Hydroxydodecanoyl-[acyl-carrier protein] <=> trans-Dodec-2-enoyl-[acp] + H2O (R04965, EC 4.2.1.59). Catalysed by 3-hydroxyacyl-[acyl-carrier-protein] dehydratase: fabZ.
Step 20: trans-Dodec-2-enoyl-[acp] <=> Dodecanoyl-[acyl-carrier protein]. Dodecanoyl-[acyl-carrier protein] + NAD+ <=> trans-Dodec-2-enoyl-[acp] + NADH + H+ (R04724, EC 1.3.1.9). Catalysed by enoyl-[acyl-carrier protein] reductase I: O0235_05140. Alternatively: Dodecanoyl-[acyl-carrier protein] + NADP+ <=> trans-Dodec-2-enoyl-[acp] + NADPH + H+ (R04725, EC 1.3.1.10). Catalysed by enoyl-[acyl-carrier protein] reductase I: O0235_05140.
Step 21: Dodecanoyl-[acyl-carrier protein] + Malonyl-[acyl-carrier protein] => 3-Oxotetradecanoyl-[acp]. Dodecanoyl-[acyl-carrier protein] + Malonyl-[acyl-carrier protein] <=> 3-Oxotetradecanoyl-[acp] + CO2 + Acyl-carrier protein (R04726, EC 2.3.1.179). Catalysed by 3-oxoacyl-[acyl-carrier-protein] synthase II: fabF, O0235_02520.
Step 22: 3-Oxotetradecanoyl-[acp] <=> (3R)-3-Hydroxytetradecanoyl-[acyl-carrier protein]. (3R)-3-Hydroxytetradecanoyl-[acyl-carrier protein] + NADP+ <=> 3-Oxotetradecanoyl-[acp] + NADPH + H+ (R04566, EC 1.1.1.100). Catalysed by 3-oxoacyl-[acyl-carrier protein] reductase: O0235_00405, O0235_08405, fabG, O0235_12290.
Step 23: (3R)-3-Hydroxytetradecanoyl-[acyl-carrier protein] <=> trans-Tetradec-2-enoyl-[acp]. (3R)-3-Hydroxytetradecanoyl-[acyl-carrier protein] <=> trans-Tetradec-2-enoyl-[acp] + H2O (R04568, EC 4.2.1.59). Catalysed by 3-hydroxyacyl-[acyl-carrier-protein] dehydratase: fabZ.
Step 24: trans-Tetradec-2-enoyl-[acp] <=> Tetradecanoyl-[acp]. Tetradecanoyl-[acp] + NAD+ <=> trans-Tetradec-2-enoyl-[acp] + NADH + H+ (R04966, EC 1.3.1.9). Catalysed by enoyl-[acyl-carrier protein] reductase I: O0235_05140. Alternatively: Tetradecanoyl-[acp] + NADP+ <=> trans-Tetradec-2-enoyl-[acp] + NADPH + H+ (R04967, EC 1.3.1.10). Catalysed by enoyl-[acyl-carrier protein] reductase I: O0235_05140.
Step 25: Tetradecanoyl-[acp] + Malonyl-[acyl-carrier protein] => 3-Oxohexadecanoyl-[acp]. Tetradecanoyl-[acp] + Malonyl-[acyl-carrier protein] <=> 3-Oxohexadecanoyl-[acp] + CO2 + Acyl-carrier protein (R04968, EC 2.3.1.179). Catalysed by 3-oxoacyl-[acyl-carrier-protein] synthase II: fabF, O0235_02520.
Step 26: 3-Oxohexadecanoyl-[acp] <=> (3R)-3-Hydroxypalmitoyl-[acyl-carrier protein]. (3R)-3-Hydroxypalmitoyl-[acyl-carrier protein] + NADP+ <=> 3-Oxohexadecanoyl-[acp] + NADPH + H+ (R04543, EC 1.1.1.100). Catalysed by 3-oxoacyl-[acyl-carrier protein] reductase: O0235_00405, O0235_08405, fabG, O0235_12290.
Step 27: (3R)-3-Hydroxypalmitoyl-[acyl-carrier protein] <=> trans-Hexadec-2-enoyl-[acp]. (3R)-3-Hydroxypalmitoyl-[acyl-carrier protein] <=> trans-Hexadec-2-enoyl-[acp] + H2O (R04544, EC 4.2.1.59). Catalysed by 3-hydroxyacyl-[acyl-carrier-protein] dehydratase: fabZ.
Step 28: trans-Hexadec-2-enoyl-[acp] <=> Hexadecanoyl-[acp]. Hexadecanoyl-[acp] + NAD+ <=> trans-Hexadec-2-enoyl-[acp] + NADH + H+ (R04969, EC 1.3.1.9). Catalysed by enoyl-[acyl-carrier protein] reductase I: O0235_05140. Alternatively: Hexadecanoyl-[acp] + NADP+ <=> trans-Hexadec-2-enoyl-[acp] + NADPH + H+ (R04970, EC 1.3.1.10). Catalysed by enoyl-[acyl-carrier protein] reductase I: O0235_05140.

## Further reactions
- Acetyl-CoA <=> Malonyl-CoA. ATP + Acetyl-CoA + HCO3- <=> ADP + Orthophosphate + Malonyl-CoA (R00742, EC 6.4.1.2). Catalysed by acetyl-CoA carboxylase, biotin carboxylase subunit: O0235_14490; acetyl-CoA/propionyl-CoA/long-chain acyl-CoA carboxylase, biotin carboxylase, biotin carboxyl carrier protein: O0235_10185.
- Malonyl-CoA => Malonyl-[acyl-carrier protein]. Malonyl-CoA + Acyl-carrier protein <=> CoA + Malonyl-[acyl-carrier protein] (R01626, EC 2.3.1.39). Catalysed by [acyl-carrier-protein] S-malonyltransferase: fabD (O0235_01135), fabD (O0235_11850).
- Hexadecanoic acid => Palmitoyl-CoA. ATP + Hexadecanoic acid + CoA <=> AMP + Palmitoyl-CoA + Diphosphate (R01280, EC 6.2.1.3). Catalysed by long-chain-fatty-acid---CoA ligase: O0235_12535.
- Acyl-[acyl-carrier protein] + Malonyl-[acyl-carrier protein] => 3-Oxoacyl-[acyl-carrier protein]. Acyl-[acyl-carrier protein] + Malonyl-[acyl-carrier protein] <=> 3-Oxoacyl-[acyl-carrier protein] + CO2 + Acyl-carrier protein (R02768, EC 2.3.1.179). Catalysed by 3-oxoacyl-[acyl-carrier-protein] synthase II: fabF, O0235_02520.
- 3-Oxoacyl-[acyl-carrier protein] <=> (3R)-3-Hydroxyacyl-[acyl-carrier protein]. (3R)-3-Hydroxyacyl-[acyl-carrier protein] + NADP+ <=> 3-Oxoacyl-[acyl-carrier protein] + NADPH + H+ (R02767, EC 1.1.1.100). Catalysed by 3-oxoacyl-[acyl-carrier protein] reductase: O0235_00405, O0235_08405, fabG, O0235_12290.
- (3R)-3-Hydroxyacyl-[acyl-carrier protein] <=> trans-2,3-Dehydroacyl-[acyl-carrier protein]. (3R)-3-Hydroxyacyl-[acyl-carrier protein] <=> trans-2,3-Dehydroacyl-[acyl-carrier protein] + H2O (R10208, EC 4.2.1.59). Catalysed by 3-hydroxyacyl-[acyl-carrier-protein] dehydratase: fabZ.
- trans-2,3-Dehydroacyl-[acyl-carrier protein] <=> Acyl-[acyl-carrier protein]. Acyl-[acyl-carrier protein] + NAD+ <=> trans-2,3-Dehydroacyl-[acyl-carrier protein] + NADH + H+ (R01403, EC 1.3.1.9). Catalysed by enoyl-[acyl-carrier protein] reductase I: O0235_05140.
- trans-2,3-Dehydroacyl-[acyl-carrier protein] <=> Acyl-[acyl-carrier protein]. Acyl-[acyl-carrier protein] + NADP+ <=> trans-2,3-Dehydroacyl-[acyl-carrier protein] + NADPH + H+ (R01404, EC 1.3.1.10). Catalysed by enoyl-[acyl-carrier protein] reductase I: O0235_05140.
- Hexadecanoyl-[acp] + Malonyl-[acyl-carrier protein] => 3-Oxostearoyl-[acp]. Hexadecanoyl-[acp] + Malonyl-[acyl-carrier protein] <=> 3-Oxostearoyl-[acp] + Acyl-carrier protein + CO2 (R07762, EC 2.3.1.179). Catalysed by 3-oxoacyl-[acyl-carrier-protein] synthase II: fabF, O0235_02520.
- 3-Oxostearoyl-[acp] <=> (3R)-3-Hydroxyoctadecanoyl-[acyl-carrier protein]. 3-Oxostearoyl-[acp] + NADPH + H+ <=> (3R)-3-Hydroxyoctadecanoyl-[acyl-carrier protein] + NADP+ (R07763, EC 1.1.1.100). Catalysed by 3-oxoacyl-[acyl-carrier protein] reductase: O0235_00405, O0235_08405, fabG, O0235_12290.
- (3R)-3-Hydroxyoctadecanoyl-[acyl-carrier protein] <=> (2E)-Octadecenoyl-[acp]. (3R)-3-Hydroxyoctadecanoyl-[acyl-carrier protein] <=> (2E)-Octadecenoyl-[acp] + H2O (R07764, EC 2.3.1.-, 4.2.1.-). Catalysed by 3-hydroxyacyl-[acyl-carrier-protein] dehydratase: fabZ.
- (2E)-Octadecenoyl-[acp] <=> Octadecanoyl-[acyl-carrier protein]. (2E)-Octadecenoyl-[acp] + NADH + H+ <=> Octadecanoyl-[acyl-carrier protein] + NAD+ (R07765, EC 1.3.1.9). Catalysed by enoyl-[acyl-carrier protein] reductase I: O0235_05140.
- Long-chain fatty acid => Long-chain acyl-CoA. ATP + Long-chain fatty acid + CoA <=> AMP + Diphosphate + Long-chain acyl-CoA (R00390, EC 6.2.1.3). Catalysed by long-chain-fatty-acid---CoA ligase: O0235_12535.

This pathway is Fatty acid biosynthesis - Tepidiforma flava.
KEGG pathway tfla00061
Class: Metabolism > Lipid metabolism

## Modules complete in this genome
- beta-Oxidation, acyl-CoA synthesis (M00086)
- Fatty acid biosynthesis, elongation (M00083)
